CTP biosynthesis via salvage pathway in Duganella aquatilis

Class: Pyrimidine metabolism. Proteins placed by automatic annotation (unreviewed entries).

Sub-pathway: CTP from cytidine
Step 1 of 3: uridine/cytidine kinase (EC 2.7.1.48). Genes: udk (GJ698_16325, A0A844DCQ0)
  cytidine + ATP = CMP + ADP + H(+) [RHEA:24674]
  uridine + ATP = UMP + ADP + H(+) [RHEA:16825]
